DNA replication - Cryptococcus neoformans var. grubii H99
KEGG pathway cng03030
Organism: Cryptococcus neoformans var. grubii H99 (Eukaryotes > Fungi > Basidiomycetes > Tremellomycetes)
Genes are placed on KEGG's reference pathway by orthology. The organism may not use every step.
Only part of this genome's gene assignments is listed here.
Class: Genetic Information Processing > Replication and repair

A complex network of interacting proteins and enzymes is required for DNA replication. Generally, DNA replication follows a multistep enzymatic pathway. At the DNA replication fork, a DNA helicase (DnaB or MCM complex) precedes the DNA synthetic machinery and unwinds the duplex parental DNA in cooperation with the SSB or RPA. On the leading strand, replication occurs continuously in a 5 to 3 direction, whereas on the lagging strand, DNA replication occurs discontinuously by synthesis and joining of short Okazaki fragments. In prokaryotes, the leading strand replication apparatus consists of a DNA polymerase (pol III core), a sliding clamp (beta), and a clamp loader (gamma delta complex). The DNA primase (DnaG) is needed to form RNA primers. Normally, during replication of the lagging-strand DNA template, an RNA primer is removed either by an RNase H or by the 5 to 3 exonuclease activity of DNA pol I, and the DNA ligase joins the Okazaki fragments. In eukaryotes, three DNA polymerases (alpha, delta, and epsilon) have been identified. DNA primase forms a permanent complex with DNA polymerase alpha. PCNA and RFC function as a clamp and a clamp loader. FEN 1 and RNase H1 remove the RNA from the Okazaki fragments and DNA ligase I joins the DNA.

Genes:
* CNAG_03075: DNA polymerase delta subunit 3 [K03504]
* CNAG_01144: replication factor A1 [K07466]
* CNAG_03813: replication factor A3 [K10740]
* CNAG_07539: replication factor C subunit 1 [K10754]
